# Protein modification > lipidation > Cys-linked prenylation > type-I protein prenyltransferase heterodimer > subunit alpha

Organism: Ananas comosus
Source: MapMan bin assignment (PLAZA 5.0)

Genes assigned to this bin (1):
- LOC109710992 (protein farnesyltransferase/geranylgeranyltransferase type-1 subunit alpha)

Identifier: 18.3.2.1.1
Parent bin: Protein modification > lipidation > Cys-linked prenylation > type-I protein prenyltransferase heterodimer
